Organism: Sorghum bicolor
Source: MapMan bin assignment (PLAZA 5.0)

Genes assigned to this bin (2):
- LOC8055452 (cell division protein FtsZ homolog 2-1, chloroplastic)
- LOC8061734 (cell division protein FtsZ homolog 2-2, chloroplastic)

MapMan bin: Cell cycle organisation > organelle division > plastid division > FtsZ prokaryotic-tubulin filaments > component FtsZ2
Identifier: 13.6.1.1.2
Parent bin: Cell cycle organisation > organelle division > plastid division > FtsZ prokaryotic-tubulin filaments
